A KEGG organism pathway
Organism: Delftia lacustris (Prokaryotes > Bacteria > Betaproteobacteria > Delftia)
The steps and any description are KEGG's general ones. This genome's genes are matched to them by orthology.

## Reaction sequence 1
1. Pyruvate + Thiamin diphosphate => 2-(alpha-Hydroxyethyl)thiamine diphosphate. Pyruvate + Thiamin diphosphate <=> 2-(alpha-Hydroxyethyl)thiamine diphosphate + CO2 (R00014, EC 1.2.4.1). Catalysed by pyruvate dehydrogenase E1 component: aceE (I6G47_04250), mdeB (I6G47_11720).
2. 2-(alpha-Hydroxyethyl)thiamine diphosphate + Enzyme N6-(lipoyl)lysine <=> [Dihydrolipoyllysine-residue acetyltransferase] S-acetyldihydrolipoyllysine + Thiamin diphosphate (R03270, EC 1.2.4.1). Catalysed by pyruvate dehydrogenase E1 component: aceE, mdeB.
3. [Dihydrolipoyllysine-residue acetyltransferase] S-acetyldihydrolipoyllysine => Acetyl-CoA + Enzyme N6-(dihydrolipoyl)lysine. Acetyl-CoA + Enzyme N6-(dihydrolipoyl)lysine <=> CoA + [Dihydrolipoyllysine-residue acetyltransferase] S-acetyldihydrolipoyllysine (R02569, EC 2.3.1.12). Catalysed by pyruvate dehydrogenase E2 component (dihydrolipoyllysine-residue acetyltransferase): aceF (I6G47_04255).
* Alternative to steps 1-3: Pyruvate => Acetyl-CoA. Pyruvate + CoA + NAD+ <=> Acetyl-CoA + CO2 + NADH + H+ (R00209, EC 1.2.1.104). Catalysed by pyruvate dehydrogenase E1 component: aceE, mdeB; dihydrolipoyl dehydrogenase: I6G47_04040, lpdA (I6G47_04260), lpdA (I6G47_06515); pyruvate dehydrogenase E2 component (dihydrolipoyllysine-residue acetyltransferase): aceF.
4. Enzyme N6-(dihydrolipoyl)lysine <=> Enzyme N6-(lipoyl)lysine. Enzyme N6-(dihydrolipoyl)lysine + NAD+ <=> Enzyme N6-(lipoyl)lysine + NADH + H+ (R07618, EC 1.8.1.4). Catalysed by dihydrolipoyl dehydrogenase: I6G47_04040, lpdA.

## Reaction sequence 2
1. Octanoyl-[acp] => [Lipoyl-carrier protein E2]-N6-octanoyl-L-lysine. Octanoyl-[acp] + Lipoyl-carrier protein E2 <=> [Lipoyl-carrier protein E2]-N6-octanoyl-L-lysine + Acyl-carrier protein (R12427, EC 2.3.1.181). Catalysed by lipoyl(octanoyl) transferase: lipB (I6G47_24395).
2. [Lipoyl-carrier protein E2]-N6-octanoyl-L-lysine => Enzyme N6-(dihydrolipoyl)lysine. [Lipoyl-carrier protein E2]-N6-octanoyl-L-lysine + [Fe-S] cluster scaffold protein carrying a [4Fe-4S]2+ cluster + 2 S-Adenosyl-L-methionine + 2 Reduced [2Fe-2S] ferredoxin + 8 H+ <=> Enzyme N6-(dihydrolipoyl)lysine + [Fe-S] cluster scaffold protein + 2 Hydrogen sulfide + 4 Fe2+ + 2 L-Methionine + 2 5'-Deoxyadenosine + 2 Oxidized [2Fe-2S] ferredoxin (R12423, EC 2.8.1.8). Catalysed by lipoyl synthase: lipA (I6G47_24390).
3. From the substrate of step 1: Octanoyl-[acp] => [Glycine cleavage system H]-N6-octanoyl-L-lysine. Octanoyl-[acp] + Glycine cleavage system H <=> [Glycine cleavage system H]-N6-octanoyl-L-lysine + Acyl-carrier protein (R12428, EC 2.3.1.181). Catalysed by lipoyl(octanoyl) transferase: lipB.
4. [Glycine cleavage system H]-N6-octanoyl-L-lysine => Dihydrolipoylprotein. [Glycine cleavage system H]-N6-octanoyl-L-lysine + [Fe-S] cluster scaffold protein carrying a [4Fe-4S]2+ cluster + 2 S-Adenosyl-L-methionine + 2 Reduced [2Fe-2S] ferredoxin + 8 H+ <=> Dihydrolipoylprotein + [Fe-S] cluster scaffold protein + 2 Hydrogen sulfide + 4 Fe2+ + 2 L-Methionine + 2 5'-Deoxyadenosine + 2 Oxidized [2Fe-2S] ferredoxin (R12424, EC 2.8.1.8). Catalysed by lipoyl synthase: lipA.

## Reaction sequence 3
1. Glycine + Lipoylprotein <=> [Protein]-S8-aminomethyldihydrolipoyllysine + CO2 (R03425, EC 1.4.4.2). Catalysed by glycine cleavage system P protein (glycine dehydrogenase): gcvP (I6G47_02645).
2. [Protein]-S8-aminomethyldihydrolipoyllysine + Tetrahydrofolate <=> Dihydrolipoylprotein + 5,10-Methylenetetrahydrofolate + Ammonia (R04125, EC 2.1.2.10). Catalysed by glycine cleavage system T protein (aminomethyltransferase): gcvT (I6G47_02655).
3. Dihydrolipoylprotein <=> Lipoylprotein. Dihydrolipoylprotein + NAD+ <=> Lipoylprotein + NADH + H+ (R03815, EC 1.8.1.4). Catalysed by dihydrolipoyl dehydrogenase: I6G47_04040, lpdA.
4. From the substrate of step 2: Glycine + Tetrahydrofolate => Ammonia + 5,10-Methylenetetrahydrofolate. Glycine + Tetrahydrofolate + NAD+ <=> 5,10-Methylenetetrahydrofolate + Ammonia + CO2 + NADH + H+ (R01221, EC 1.4.1.27). Catalysed by glycine cleavage system P protein (glycine dehydrogenase): gcvP; dihydrolipoyl dehydrogenase: I6G47_04040, lpdA; glycine cleavage system T protein (aminomethyltransferase): gcvT; glycine cleavage system H protein: gcvH (I6G47_02650).

## Further reactions
* 2-Oxoglutarate + Thiamin diphosphate => 3-Carboxy-1-hydroxypropyl-ThPP. 2-Oxoglutarate + Thiamin diphosphate <=> 3-Carboxy-1-hydroxypropyl-ThPP + CO2 (R00621, EC 1.2.4.2). Catalysed by 2-oxoglutarate dehydrogenase E1 component: I6G47_06525.
* 3-Carboxy-1-hydroxypropyl-ThPP + Enzyme N6-(lipoyl)lysine <=> [Dihydrolipoyllysine-residue succinyltransferase] S-succinyldihydrolipoyllysine + Thiamin diphosphate (R03316, EC 1.2.4.2). Catalysed by 2-oxoglutarate dehydrogenase E1 component: I6G47_06525.
* [Dihydrolipoyllysine-residue succinyltransferase] S-glutaryldihydrolipoyllysine => Enzyme N6-(dihydrolipoyl)lysine + Glutaryl-CoA. Glutaryl-CoA + Enzyme N6-(dihydrolipoyl)lysine <=> CoA + [Dihydrolipoyllysine-residue succinyltransferase] S-glutaryldihydrolipoyllysine (R02571, EC 2.3.1.61). Catalysed by 2-oxoglutarate dehydrogenase E2 component (dihydrolipoamide succinyltransferase): odhB (I6G47_06520).
* [Dihydrolipoyllysine-residue succinyltransferase] S-succinyldihydrolipoyllysine => Succinyl-CoA + Enzyme N6-(dihydrolipoyl)lysine. Succinyl-CoA + Enzyme N6-(dihydrolipoyl)lysine <=> CoA + [Dihydrolipoyllysine-residue succinyltransferase] S-succinyldihydrolipoyllysine (R02570, EC 2.3.1.61). Catalysed by 2-oxoglutarate dehydrogenase E2 component (dihydrolipoamide succinyltransferase): odhB.

The pathway described above: Lipoic acid metabolism - Delftia lacustris
KEGG pathway dla00785
Class: Metabolism > Metabolism of cofactors and vitamins

## Modules complete in this genome
* Glycine cleavage system (M00621)
* Pyruvate oxidation, pyruvate => acetyl-CoA (M00307)
* Lipoic acid biosynthesis, plants and bacteria, octanoyl-ACP => dihydrolipoyl-E2/H (M00881)
